Bacillus paralicheniformis CBMAI 1303

Carbohydrate-active enzymes of this genome, by CAZy family (locus or protein name [GenBank protein]).
Taxonomy ID: 1648923
Lineage: cellular organisms; Bacteria; Bacillati; Bacillota; Bacilli; Caryophanales; Bacillaceae; Bacillus; Bacillus subtilis group
Glycoside Hydrolases (GH) in 68 proteins; GlycosylTransferases (GT) in 45 proteins; Polysaccharide Lyases (PL) in 8 proteins; Carbohydrate Esterases (CE) in 13 proteins; Auxiliary Activitys (AA) in 1 proteins; Carbohydrate-Binding Modules (CBM) in 28 proteins

GH1 (6): D5285_14365 [AYQ17169.1]; D5285_22045 [AYQ18551.1]; D5285_21185 [AYQ18399.1]; D5285_21970 [AYQ18537.1]; D5285_02070 [AYQ14957.1]; D5285_13260 [AYQ16970.1]
GH3 (1): D5285_01070 [AYQ14781.1]
GH3+CBM92+CBM6 (1): D5285_18935 [AYQ17989.1]
GH4 (5): D5285_21535 [AYQ18461.1]; D5285_14395 [AYQ17173.1]; D5285_06335 [AYQ15708.1]; D5285_04830 [AYQ15450.1]; D5285_01820 [AYQ14913.1]
GH5 (2): D5285_09575 [AYQ16315.1]; D5285_09570 [AYQ16314.1]
GH5+CBM3 (1): D5285_10710 [AYQ18800.1]
GH8 (1): D5285_06875 [AYQ15812.1]
GH9+CBM3 (1): D5285_09560 [AYQ16312.1]
GH11 (1): D5285_03030 [AYQ15124.1]
GH12 (1): D5285_17770 [AYQ17770.1]
GH13 (4): D5285_17755 [AYQ17767.1]; D5285_03755 (AmyS) [AYQ18734.1]; D5285_03795 [AYQ15259.1]; D5285_04535 (TreC) [AYQ15394.1]
GH16 (1): D5285_16130 [AYQ17493.1]
GH18 (2): D5285_01840 [AYQ14916.1]; D5285_04480 [AYQ15383.1]
GH18+CBM5 (1): D5285_01835 [AYQ18711.1]
GH23 (2): D5285_11340 [AYQ16628.1]; D5285_06930 [AYQ15821.1]
GH25+CBM50+CBM50 (1): D5285_15300 [AYQ17338.1]
GH26 (1): D5285_04150 [AYQ15323.1]
GH28 (1): D5285_18775 [AYQ17958.1]
GH30 (1): D5285_19115 [AYQ18882.1]
GH31 (2): D5285_18930 [AYQ17988.1]; D5285_10855 [AYQ16537.1]
GH32 (3): D5285_19500 [AYQ18088.1]; D5285_21150 [AYQ18392.1]; D5285_21895 [AYQ18528.1]
GH32+CBM66 (1): D5285_14705 [AYQ17228.1]
GH33 (1): D5285_18720 [AYQ17947.1]
GH42 (3): D5285_22365 [AYQ18611.1]; D5285_02375 [AYQ15009.1]; D5285_07625 [AYQ15947.1]
GH43 (3): D5285_22065 [AYQ18910.1]; D5285_15955 [AYQ17461.1]; D5285_07155 [AYQ15865.1]
GH43+CBM6 (1): D5285_19120 [AYQ18023.1]
GH43+CBM91 (3): D5285_14685 [AYQ17224.1]; D5285_04875 [AYQ15459.1]; D5285_04870 [AYQ15458.1]
GH48 (1): D5285_09565 [AYQ16313.1]
GH51 (1): D5285_15915 [AYQ17454.1]
GH53 (1): D5285_22360 [AYQ18610.1]
GH65 (1): D5285_03790 [AYQ15258.1]
GH68 (1): D5285_19495 [AYQ18087.1]
GH73 (2): D5285_15335 [AYQ17344.1]; D5285_20100 [AYQ18197.1]
GH105 (2): D5285_16600 [AYQ17576.1]; D5285_07570 [AYQ15939.1]
GH126 (1): D5285_22135 [AYQ18566.1]
GH171 (1): D5285_01065 [AYQ14780.1]
GHnc (1): D5285_03545 [AYQ15214.1]
GT1 (3): D5285_02795 [AYQ15089.1]; D5285_04745 [AYQ15433.1]; D5285_09910 [AYQ16374.1]
GT2 (12): D5285_19955 [AYQ18175.1]; D5285_19400 [AYQ18070.1]; D5285_20045 [AYQ18189.1]; D5285_21100 [AYQ18382.1]; D5285_22150 [AYQ18569.1]; D5285_21910 [AYQ18530.1]; D5285_19390 [AYQ18068.1]; D5285_21265 [AYQ18411.1]; D5285_19415 [AYQ18073.1]; D5285_11115 [AYQ16588.1]; D5285_04590 [AYQ15404.1]; D5285_04965 [AYQ15476.1]
GT4 (9): D5285_19980 [AYQ18179.1]; D5285_19410 [AYQ18072.1]; D5285_19420 [AYQ18074.1]; D5285_20075 [AYQ18192.1]; D5285_16735 [AYQ17602.1]; D5285_19950 [AYQ18174.1]; D5285_12340 (BshA) [AYQ16804.1]; D5285_11360 [AYQ16632.1]; D5285_10935 [AYQ16552.1]
GT4+GT2 (1): D5285_04585 [AYQ15403.1]
GT5 (1): D5285_16910 (GlgA) [AYQ17636.1]
GT8 (1): D5285_21660 [AYQ18486.1]
GT26 (1): D5285_20090 [AYQ18195.1]
GT28 (3): D5285_17690 [AYQ17754.1]; D5285_08865 (MurG) [AYQ16184.1]; D5285_12065 [AYQ16755.1]
GT35 (1): D5285_16905 [AYQ17635.1]
GT51 (4): D5285_17890 [AYQ17790.1]; D5285_20920 [AYQ18350.1]; D5285_12265 [AYQ16791.1]; D5285_06060 [AYQ15656.1]
GT119 (6): D5285_21850 [AYQ18520.1]; D5285_21845 [AYQ18519.1]; D5285_08860 (SpovE) [AYQ16183.1]; D5285_03730 (FtsW) [AYQ15248.1]; D5285_08685 [AYQ16150.1]; D5285_03725 (RodA) [AYQ15247.1]
GT122 (1): D5285_19405 [AYQ18071.1]
GTnc (1): D5285_04580 [AYQ15402.1]
PL1 (3): D5285_16075 [AYQ17483.1]; D5285_21390 [AYQ18433.1]; D5285_07740 [AYQ15967.1]
PL3 (1): D5285_19665 [AYQ18118.1]
PL9 (1): D5285_10745 [AYQ16522.1]
PL11 (2): D5285_07610 [AYQ15945.1]; D5285_07595 [AYQ15944.1]
PL26 (1): D5285_07630 [AYQ15948.1]
CE4 (5): D5285_04690 (PdaA) [AYQ18745.1]; D5285_09635 [AYQ16326.1]; D5285_01010 (PdaB) [AYQ14775.1]; D5285_12685 [AYQ16870.1]; D5285_03750 [AYQ15252.1]
CE7 (1): D5285_02030 [AYQ14949.1]
CE8 (1): D5285_18700 [AYQ17944.1]
CE9 (1): D5285_22680 (NagA) [AYQ18664.1]
CE12 (4): D5285_07605 [AYQ18769.1]; D5285_21470 [AYQ18448.1]; D5285_07620 [AYQ15946.1]; D5285_07580 [AYQ15941.1]
CE14 (1): D5285_12345 (Bshb1) [AYQ16805.1]
AA10 (1): D5285_02765 [AYQ15083.1]
CBM34+GH13 (1): D5285_03765 [AYQ15254.1]
CBM48+GH13 (1): D5285_16925 (GlgB) [AYQ17639.1]
CBM50 (5): D5285_15580 [AYQ17393.1]; D5285_15155 (SafA) [AYQ17313.1]; D5285_12630 [AYQ16859.1]; D5285_07425 [AYQ15912.1]; D5285_08260 [AYQ16068.1]
CBM50+CBM50 (4): D5285_11390 [AYQ16638.1]; D5285_05600 [AYQ15572.1]; D5285_12665 [AYQ16866.1]; D5285_07275 [AYQ15884.1]
CBM50+CBM50+CBM50+CBM50 (1): D5285_11700 [AYQ16690.1]
CBM50+CBM50+GH18 (2): D5285_09930 [AYQ16378.1]; D5285_00130 [AYQ14623.1]
CBM63 (1): D5285_11740 [AYQ16697.1]
CBM68+CBM48+GH13 (1): D5285_16485 (PulA) [AYQ17555.1]